One subsystem of EMBL GEMs Jeotgalicoccus marinus DSM 19772, a genome-scale metabolic model of Jeotgalicoccus marinus DSM 19772: 5 reactions and 1 gene.
The model file names no subsystems; reactions are grouped by the subsystem or pathway that their identifiers have in BiGG, VMH, KEGG or MetaCyc, so a group may be only a fragment of its pathway.

1. 4 hydroxyphenylacetate 3 monooxygenase FADH2, EC 1.14.14.9
   FADH2 + O2 + 4-Hydroxyphenylacetate -> FAD + H2O + 3-4-Dihydroxyphenylacetate  (cytosol)

2. 3 4 dihydroxyphenylacetate 2 3 dioxygenase, EC 1.13.11.15
   O2 + 3-4-Dihydroxyphenylacetate -> H+ + 2-Hydroxy-5-carboxymethylmuconate-Semialdehyde  (cytosol)

3. 5 carboxy 2 oxohept 3 enedioate decarboxylation
   H+ + 5-Carboxy-2-oxohept-3-enedioate -> CO2 + 2-Hydroxyhepta-2-4-dienedioate  (cytosol)
   Genes: WP_026866072.1

4. 2hh24dd hydratase
   H2O + 2-Hydroxyhepta-2-4-dienedioate -> 4-Hydroxy-2-ketopimelate  (cytosol)

5. 4h2kpi Lyase, EC 4.1.2.52
   4-Hydroxy-2-ketopimelate -> Pyruvate + Succinic semialdehyde  (cytosol)

Subsystem: 4 hydroxyphenylacetate catabolism